EMBL GEMs Negativicoccus massiliensis AT7: Purine and Pyrimidine Biosynthesis
Organism: Negativicoccus massiliensis AT7
23 reactions and 22 genes.
The model file names no subsystems; reactions are grouped by the subsystem or pathway that their identifiers have in BiGG, VMH, KEGG or MetaCyc, so a group may be only a fragment of its pathway.

- L-Aspartate + GTP + IMP => N6-(1,2-Dicarboxyethyl)-AMP + GDP + 2 H+ + Phosphate in the cytosol. Adenylosuccinate synthase (EC 6.3.4.4), encoded by WP_075939333.1.
- N6-(1,2-Dicarboxyethyl)-AMP <=> AMP + Fumarate in the cytosol. Adenylsuccinate lyase (EC 4.3.2.2), encoded by WP_075939334.1.
- (S)-2-[5-Amino-1-(5-phospho-D-ribosyl)imidazole-4-carboxamido]succinate <=> 5-Amino-1-(5-Phospho-D-ribosyl)imidazole-4-carboxamide + Fumarate in the cytosol. Adenylosuccinate lyase (EC 4.3.2.2), encoded by WP_075939334.1.
- 10-Formyltetrahydrofolate + 5-Amino-1-(5-Phospho-D-ribosyl)imidazole-4-carboxamide <=> 5-Formamido-1-(5-phospho-D-ribosyl)imidazole-4-carboxamide + 5,6,7,8-Tetrahydrofolate in the cytosol. Phosphoribosylaminoimidazolecarboxamide formyltransferase (EC 2.1.2.3), encoded by WP_075939211.1.
- H2O + IMP <=> 5-Formamido-1-(5-phospho-D-ribosyl)imidazole-4-carboxamide in the cytosol. IMP cyclohydrolase (EC 3.5.4.10), encoded by WP_075939211.1.
- 10-Formyltetrahydrofolate + N1-(5-Phospho-D-ribosyl)glycinamide <=> N2-Formyl-N1-(5-phospho-D-ribosyl)glycinamide + H+ + 5,6,7,8-Tetrahydrofolate in the cytosol. Phosphoribosylglycinamide formyltransferase (EC 2.1.2.2), encoded by WP_075939212.1.
- ATP + N2-Formyl-N1-(5-phospho-D-ribosyl)glycinamide + L-Glutamine + H2O => ADP + 2-(Formamido)-N1-(5-phospho-D-ribosyl)acetamidine + L-Glutamate + H+ + Phosphate in the cytosol. Phosphoribosylformylglycinamidine synthase (EC 6.3.5.3), encoded by WP_083631582.1.
- ATP + 2-(Formamido)-N1-(5-phospho-D-ribosyl)acetamidine => ADP + 5-amino-1-(5-phospho-D-ribosyl)imidazole + 2 H+ + Phosphate in the cytosol. Phosphoribosylaminoimidazole synthase (EC 6.3.3.1), encoded by WP_075939213.1.
- 5-amino-1-(5-phospho-D-ribosyl)imidazole + ATP + Bicarbonate => 5-phosphoribosyl-5-carboxyaminoimidazole + ADP + H+ + Phosphate in the cytosol. Phosphoribosylaminoimidazole carboxylase (EC 6.3.4.18), encoded by WP_075938770.1.
- 5-amino-1-(5-phospho-D-ribosyl)imidazole-4-carboxylate <=> 5-phosphoribosyl-5-carboxyaminoimidazole in the cytosol. Phosphoribosylaminoimidazole carboxylase (mutase rxn) (EC 5.4.99.18), encoded by WP_075938770.1 or WP_075939216.1.
- L-Aspartate + Carbamoyl phosphate => N-Carbamoyl-L-aspartate + H+ + Phosphate in the cytosol. Aspartate carbamoyltransferase (EC 2.1.3.2), encoded by WP_034437271.1.
- (S)-Dihydroorotate + H2O <=> N-Carbamoyl-L-aspartate + H+ in the cytosol. Dihydroorotase (EC 3.5.2.3), encoded by WP_075939083.1 or WP_075939567.1.
- ATP + L-Glutamine + H2O + UTP => ADP + CTP + L-Glutamate + 2 H+ + Phosphate in the cytosol. CTP synthase (glutamine) (EC 6.3.4.2), encoded by WP_075939186.1.
- (S)-Dihydroorotate + Menaquinone 8 => Menaquinol 8 + Orotate in the cytosol. Dihydroorotic acid (menaquinone-8), encoded by WP_075939570.1 and WP_075939571.1.
- Orotidine 5'-phosphate + Diphosphate <=> Orotate + 5-Phospho-alpha-D-ribose 1-diphosphate in the cytosol. Orotate phosphoribosyltransferase (EC 2.4.2.10), encoded by WP_075939142.1.
- L-Glutamine + H2O + 5-Phospho-alpha-D-ribose 1-diphosphate => L-Glutamate + Diphosphate + 5-Phospho-beta-D-ribosylamine in the cytosol. Glutamine phosphoribosyldiphosphate amidotransferase (EC 2.4.2.14), encoded by WP_075939214.1.
- ATP + Glycine + 5-Phospho-beta-D-ribosylamine <=> ADP + N1-(5-Phospho-D-ribosyl)glycinamide + H+ + Phosphate in the cytosol. Phosphoribosylglycinamide synthase (EC 6.3.4.13), encoded by WP_075939210.1.
- (S)-Dihydroorotate + O2 => Hydrogen peroxide + Orotate in the cytosol. Dihydoorotic acid dehydrogenase  irreversible (EC 1.3.99.11), encoded by WP_075939570.1 and WP_075939571.1.
- H2O + IMP + Nicotinamide adenine dinucleotide => H+ + Nicotinamide adenine dinucleotide - reduced + Xanthosine 5'-phosphate in the cytosol. IMP dehydrogenase (EC 1.1.1.205), encoded by WP_075939551.1.
- ATP + L-Glutamine + H2O + Xanthosine 5'-phosphate => AMP + L-Glutamate + GMP + 2 H+ + Diphosphate in the cytosol. GMP synthase (EC 6.3.5.2), encoded by WP_075938585.1.
- DATP + GMP <=> DADP + GDP in the cytosol. Guanylate kinase  GMPdATP (EC 2.7.4.8), encoded by WP_075938716.1.
- H+ + Orotidine 5'-phosphate => CO2 + UMP in the cytosol. Orotidine-5'-phosphate decarboxylase (EC 4.1.1.23), encoded by WP_075939143.1.
- 5-amino-1-(5-phospho-D-ribosyl)imidazole-4-carboxylate + L-Aspartate + ATP => (S)-2-[5-Amino-1-(5-phospho-D-ribosyl)imidazole-4-carboxamido]succinate + ADP + H+ + Phosphate in the cytosol. Phosphoribosylaminoimidazolesuccinocarboxamide synthase (EC 6.3.2.6), encoded by WP_075939215.1.